Organism: Oceanobacillus arenosus. Proteins placed by automatic annotation (unreviewed entries).

Member: glycine hydroxymethyltransferase (EC 2.1.2.1). Genes: glyA (CWR48_00755, A0A3D8Q3G4)
  (6R)-5,10-methylene-5,6,7,8-tetrahydrofolate + glycine + H2O = (6S)-5,6,7,8-tetrahydrofolate + L-serine [RHEA:15481]
Member: formate--tetrahydrofolate ligase (EC 6.3.4.3). Genes: fhs (CWR48_13810, A0A3D8PQZ2)
  (6S)-5,6,7,8-tetrahydrofolate + formate + ATP = (6R)-10-formyltetrahydrofolate + ADP + phosphate [RHEA:20221]
Member: methylenetetrahydrofolate dehydrogenase (NADP(+)) (EC 1.5.1.5); methenyltetrahydrofolate cyclohydrolase (EC 3.5.4.9). Genes: folD (CWR48_08880, A0A3D8PSQ9)
  (6R)-5,10-methylene-5,6,7,8-tetrahydrofolate + NADP(+) = (6R)-5,10-methenyltetrahydrofolate + NADPH [RHEA:22812]
  (6R)-5,10-methenyltetrahydrofolate + H2O = (6R)-10-formyltetrahydrofolate + H(+) [RHEA:23700]

Pathway: tetrahydrofolate interconversion (one-carbon metabolism) in Oceanobacillus arenosus.
